# Protein homeostasis > ubiquitin-proteasome system > ubiquitin-fold protein conjugation > ubiquitin conjugation (ubiquitylation) > ubiquitin-ligase E3 activities > RING-domain E3 ligase activities > RING-H2-class ligase activities > ubiquitin protein ligase (RFI2)

Organism: Ceratophyllum demersum
Source: MapMan bin assignment (PLAZA 5.0)

Genes assigned to this bin (5):
- CDE02G0401
- CDE02G3296
- CDE02G4508
- CDE02G4523
- CDE06G2813

Identifier: 19.2.2.1.4.3.3.6
Parent bin: Protein homeostasis > ubiquitin-proteasome system > ubiquitin-fold protein conjugation > ubiquitin conjugation (ubiquitylation) > ubiquitin-ligase E3 activities > RING-domain E3 ligase activities > RING-H2-class ligase activities
